MapMan bin: Solute transport > carrier-mediated transport > MFS superfamily > DHA-1 family > metal chelator transporter (TCR)
Species: Manihot esculenta
Database: MapMan bin assignment (MapMan store resource 540)
Identifier: 24.2.2.2.2
Parent bin: Solute transport > carrier-mediated transport > MFS superfamily > DHA-1 family

Genes assigned to this bin (4):
- LOC110606068 (hippocampus abundant transcript-like protein 1)
- LOC110625750 (multidrug resistance protein 1)
- LOC110624918 (hippocampus abundant transcript-like protein 1)
- LOC110614758 (tetracycline resistance protein, class G)
